5-phospho-alpha-D-ribose 1-diphosphate biosynthesis in Serratia symbiotica str. Tucson

Class: Metabolic intermediate biosynthesis. Proteins placed by automatic annotation (unreviewed entries).

Sub-pathway: 5-phospho-alpha-D-ribose 1-diphosphate from D-ribose 5-phosphate (route I)
Step 1 of 1: ribose-phosphate diphosphokinase (EC 2.7.6.1). Genes: prs (SSYM_0521, E9CK01)
  D-ribose 5-phosphate + ATP = 5-phospho-alpha-D-ribose 1-diphosphate + AMP + H(+) [RHEA:15609]

Not placed at a step:
Member: phosphopentomutase (EC 5.4.2.7). Genes: deoB (SSYM_1806, E9CMR2)
  alpha-D-ribose 1-phosphate = D-ribose 5-phosphate [RHEA:18793]
  2-deoxy-alpha-D-ribose 1-phosphate = 2-deoxy-D-ribose 5-phosphate [RHEA:27658]
